Organism: Medicago truncatula
Source: MapMan bin assignment (PLAZA 5.0)

Genes assigned to this bin (1):
- Medtr4g072020

MapMan bin: Polyamine metabolism > putrescine biosynthesis > plastidial/nuclear pathway > arginine decarboxylase
Identifier: 8.1.1.1
Parent bin: Polyamine metabolism > putrescine biosynthesis > plastidial/nuclear pathway
